MapMan bin: Multi-process regulation > ROP-GTPase regulatory system > interactive protein kinase of ROP-GTPase activity (NCRK)
Species: Glycine max
Database: MapMan bin assignment (MapMan store resource 533)
Identifier: 27.5.6
Parent bin: Multi-process regulation > ROP-GTPase regulatory system

Genes assigned to this bin (3):
- LOC100499641 (protein kinase family protein)
- LOC100817870 (receptor-like serine/threonine-protein kinase NCRK)
- LOC100305419 (protein kinase family protein)
